FAD biosynthesis in Streptomyces parvus

Class: Cofactor biosynthesis. Proteins placed by automatic annotation (unreviewed entries).

Sub-pathway: FAD from FMN
Step 1 of 1: FAD synthase (EC 2.7.7.2); riboflavin kinase (EC 2.7.1.26). Genes: FY004_29560 (A0A5D4IHN0)
  FMN + ATP + H(+) = FAD + diphosphate [RHEA:17237]
  riboflavin + ATP = FMN + ADP + H(+) [RHEA:14357]
